One carbon pool by folate - Ignicoccus hospitalis
KEGG pathway iho00670
Organism: Ignicoccus hospitalis (Prokaryotes > Archaea > Thermoproteota > Ignicoccus)
Derived from the reference map by orthology, which does not show that the pathway is active here.
Class: Metabolism > Metabolism of cofactors and vitamins

Reactions
Tetrahydrofolate <=> 5,10-Methylenetetrahydrofolate. 5,10-Methylenetetrahydrofolate + Glycine + H2O <=> Tetrahydrofolate + L-Serine (R00945, EC 2.1.2.1). Catalysed by glycine hydroxymethyltransferase: Igni_1091.
5,10-Methylenetetrahydrofolate <=> Tetrahydrofolate. 5,10-Methylenetetrahydrofolate + dUMP + NADPH + H+ <=> Tetrahydrofolate + dTMP + NADP+ (R06613, EC 2.1.1.148). Catalysed by thymidylate synthase (FAD): Igni_1422.
Folinic acid => 5,10-Methenyltetrahydrofolate. ATP + Folinic acid + H+ <=> ADP + Orthophosphate + 5,10-Methenyltetrahydrofolate (R02301, EC 6.3.3.2). Catalysed by 5-formyltetrahydrofolate cyclo-ligase: Igni_0360.
